A KEGG organism pathway
Organism: Desulfovibrio piger (Prokaryotes > Bacteria > Thermodesulfobacteriota > Desulfovibrio)
Genes are placed on KEGG's reference pathway by orthology. The organism may not use every step.
Only part of this genome's gene assignments is listed here.

[Reactions]
  Phenol => 4-Hydroxybenzoate. 4-Hydroxybenzoate <=> Phenol + CO2 (R01238, EC 4.1.1.61). Catalysed by flavin prenyltransferase: DESPIGER_0993, DESPIGER_1186.
  Benzamide => Benzoate. Benzamide + H2O <=> Benzoate + Ammonia (R05590, EC 3.5.1.4). Catalysed by amidase: DESPIGER_0871.

This pathway is Aminobenzoate degradation - Desulfovibrio piger.
KEGG pathway dpg00627
Class: Metabolism > Xenobiotics biodegradation and metabolism
